Gluconeogenesis in Stenotrophomonas tumulicola

Class: Carbohydrate biosynthesis. Proteins placed by automatic annotation (unreviewed entries).

Member: pyruvate, water dikinase (EC 2.7.9.2). Genes: ppsA (H4O11_03095, A0A7W3FJM4)
  pyruvate + ATP + H2O = phosphoenolpyruvate + AMP + phosphate + 2 H(+) [RHEA:11364]
Member: glucose-6-phosphate isomerase (EC 5.3.1.9). Genes: pgi (H4O11_02085, A0A7W3FJV1)
  alpha-D-glucose 6-phosphate = beta-D-fructose 6-phosphate [RHEA:11816]
Member: triose-phosphate isomerase (EC 5.3.1.1). Genes: tpiA (H4O11_11735, A0A7W3IHX7)
  D-glyceraldehyde 3-phosphate = dihydroxyacetone phosphate [RHEA:18585]
